Phosphatidylcholine biosynthesis in Talaromyces stipitatus ATCC 10500

Class: Phospholipid metabolism. Proteins placed by automatic annotation (unreviewed entries).

Member: phosphatidyl-N-methylethanolamine N-methyltransferase (EC 2.1.1.71). Genes: TSTA_034910 (B8M740)
  a 1,2-diacyl-sn-glycero-3-phospho-N,N-dimethylethanolamine + S-adenosyl-L-methionine = a 1,2-diacyl-sn-glycero-3-phosphocholine + S-adenosyl-L-homocysteine + H(+) [RHEA:32739]
  a 1,2-diacyl-sn-glycero-3-phospho-N-methylethanolamine + S-adenosyl-L-methionine = a 1,2-diacyl-sn-glycero-3-phospho-N,N-dimethylethanolamine + S-adenosyl-L-homocysteine + H(+) [RHEA:32735]
